Glycogen biosynthesis in Mycoplasma amphoriforme A39

Class: Glycan biosynthesis. Proteins placed by automatic annotation (unreviewed entries).

Member: glucose-1-phosphate adenylyltransferase (EC 2.7.7.27). Genes: glgC (MAMA39_04030, A0A292IIM4)
  alpha-D-glucose 1-phosphate + ATP + H(+) = ADP-alpha-D-glucose + diphosphate [RHEA:12120]
Member: starch synthase (EC 2.4.1.21). Genes: glgA (MAMA39_04000, A0A292II01)
  [(1->4)-alpha-D-glucosyl](n) + ADP-alpha-D-glucose = [(1->4)-alpha-D-glucosyl](n+1) + ADP + H(+) [RHEA:18189]
Other members. Genes: MAMA39_04010 (A0A292IHW7)
